L-lysine degradation via saccharopine pathway in Duganella aquatilis

Class: Amino-acid degradation. Proteins placed by automatic annotation (unreviewed entries).

Sub-pathway: glutaryl-CoA from L-lysine
Step 6 of 6: dihydrolipoyllysine-residue succinyltransferase (EC 2.3.1.61). Genes: odhB (GJ698_17120, A0A844DDJ6)
  N(6)-[(R)-dihydrolipoyl]-L-lysyl-[protein] + succinyl-CoA = N(6)-[(R)-S(8)-succinyldihydrolipoyl]-L-lysyl-[protein] + CoA [RHEA:15213]
